Organism: Shewanella hanedai. Proteins placed by automatic annotation (unreviewed entries).

Member: D-alanine--D-alanine ligase (EC 6.3.2.4). Genes: ddl (FN961_17835, A0A553JKH1)
  2 D-alanine + ATP = D-alanyl-D-alanine + ADP + phosphate + H(+) [RHEA:11224]
Member: UDP-N-acetylmuramate dehydrogenase (EC 1.3.1.98). Genes: murB (FN961_22515, A0A553JI78)
  UDP-N-acetyl-alpha-D-muramate + NADP(+) = UDP-N-acetyl-3-O-(1-carboxyvinyl)-alpha-D-glucosamine + NADPH + H(+) [RHEA:12248]
Member: glutamate racemase (EC 5.1.1.3). Genes: murI (FN961_21795, A0A553JII8)
  L-glutamate = D-glutamate [RHEA:12813]
Member: UDP-N-acetylmuramoyl-L-alanine--D-glutamate ligase (EC 6.3.2.9). Genes: murD (FN961_08205, A0A553JR72)
  UDP-N-acetyl-alpha-D-muramoyl-L-alanine + D-glutamate + ATP = UDP-N-acetyl-alpha-D-muramoyl-L-alanyl-D-glutamate + ADP + phosphate + H(+) [RHEA:16429]
Member: UDP-N-acetylglucosamine 1-carboxyvinyltransferase (EC 2.5.1.7). Genes: murA (FN961_02450, A0A553JTU4)
  phosphoenolpyruvate + UDP-N-acetyl-alpha-D-glucosamine = UDP-N-acetyl-3-O-(1-carboxyvinyl)-alpha-D-glucosamine + phosphate [RHEA:18681]
Member: UDP-N-acetylmuramate--L-alanine ligase (EC 6.3.2.8). Genes: murC (FN961_08220, A0A553JR71)
  UDP-N-acetyl-alpha-D-muramate + L-alanine + ATP = UDP-N-acetyl-alpha-D-muramoyl-L-alanine + ADP + phosphate + H(+) [RHEA:23372]
Member: peptidoglycan glycosyltransferase (EC 2.4.99.28). Genes: rodA (FN961_20800, A0A553JJ43), rodA (FN961_11250, A0A553JNU6), mrcB (FN961_08460, A0A553JQT2), FN961_07510 (A0A553JQU7), ftsW (FN961_08210, A0A553JRA3)
  [GlcNAc-(1->4)-Mur2Ac(oyl-L-Ala-gamma-D-Glu-L-Lys-D-Ala-D-Ala)](n)-di-trans,octa-cis-undecaprenyl diphosphate + beta-D-GlcNAc-(1->4)-Mur2Ac(oyl-L-Ala-gamma-D-Glu-L-Lys-D-Ala-D-Ala)-di-trans,octa-cis-undecaprenyl diphosphate = [GlcNAc-(1->4)-Mur2Ac(oyl-L-Ala-gamma-D-Glu-L-Lys-D-Ala-D-Ala)](n+1)-di-trans,octa-cis-undecaprenyl diphosphate + di-trans,octa-cis-undecaprenyl diphosphate + H(+) [RHEA:23708]
Member: UDP-N-acetylmuramoyl-tripeptide--D-alanyl-D-alanine ligase (EC 6.3.2.10). Genes: murF (FN961_08195, A0A553JR73)
  D-alanyl-D-alanine + UDP-N-acetyl-alpha-D-muramoyl-L-alanyl-gamma-D-glutamyl-meso-2,6-diaminopimelate + ATP = UDP-N-acetyl-alpha-D-muramoyl-L-alanyl-gamma-D-glutamyl-meso-2,6-diaminopimeloyl-D-alanyl-D-alanine + ADP + phosphate + H(+) [RHEA:28374]
Member: phospho-N-acetylmuramoyl-pentapeptide-transferase (EC 2.7.8.13). Genes: mraY (FN961_08200, A0A553JR75)
  UDP-N-acetyl-alpha-D-muramoyl-L-alanyl-gamma-D-glutamyl-meso-2,6-diaminopimeloyl-D-alanyl-D-alanine + di-trans,octa-cis-undecaprenyl phosphate = di-trans,octa-cis-undecaprenyl diphospho-N-acetyl-alpha-D-muramoyl-L-alanyl-D-glutamyl-meso-2,6-diaminopimeloyl-D-alanyl-D-alanine + UMP [RHEA:28386]
Member: undecaprenyldiphospho-muramoylpentapeptide beta-N-acetylglucosaminyltransferase (EC 2.4.1.227). Genes: murG (FN961_08215, A0A553JR76)
  di-trans,octa-cis-undecaprenyl diphospho-N-acetyl-alpha-D-muramoyl-L-alanyl-D-glutamyl-meso-2,6-diaminopimeloyl-D-alanyl-D-alanine + UDP-N-acetyl-alpha-D-glucosamine = di-trans,octa-cis-undecaprenyl diphospho-[N-acetyl-alpha-D-glucosaminyl-(1->4)]-N-acetyl-alpha-D-muramoyl-L-alanyl-D-glutamyl-meso-2,6-diaminopimeloyl-D-alanyl-D-alanine + UDP + H(+) [RHEA:31227]
Other members. Genes: FN961_25525 (A0A553JCJ1), murJ (FN961_21470, A0A553JIL5), FN961_20340 (A0A553JJ57), FN961_13155 (A0A553JN15), mrdA (FN961_11255, A0A553JNX6), FN961_11235 (A0A553JP73), ftsI (FN961_08185, A0A553JR84), murE (FN961_08190, A0A553JRH7)

Pathway: peptidoglycan biosynthesis (cell wall biogenesis) in Shewanella hanedai.
